L-serine biosynthesis in Extensimonas vulgaris

Class: Amino-acid biosynthesis. Proteins placed by automatic annotation (unreviewed entries).

Sub-pathway: L-serine from 3-phospho-D-glycerate
Step 2 of 3: phosphoserine transaminase (EC 2.6.1.52). Genes: serC (DFR45_10471, A0A369AKM1), serC (DFR45_101127, A0A369ARG8)
  O-phospho-L-serine + 2-oxoglutarate = 3-phosphooxypyruvate + L-glutamate [RHEA:14329]
  4-(phosphooxy)-L-threonine + 2-oxoglutarate = (R)-3-hydroxy-2-oxo-4-phosphooxybutanoate + L-glutamate [RHEA:16573]
Step 3 of 3: phosphoserine phosphatase (EC 3.1.3.3). Genes: DFR45_10138 (A0A369ATF6)
  O-phospho-D-serine + H2O = D-serine + phosphate [RHEA:24873]
  O-phospho-L-serine + H2O = L-serine + phosphate [RHEA:21208]
